One subsystem of AGORA2 Lachnospiraceae nov ERR1022351, a genome-scale metabolic model of Lachnospiraceae nov ERR1022351, version 2.01: 28 reactions and 27 genes.
Reactions are grouped by the subsystem they have in other AGORA2 strains.

reaction | equation | compartment | EC | gene rule | PMID
Adenylate Kinase | AMP + ATP <-> 2 ADP | cytoplasm | 2.7.4.3 | ERR1022351.contigs.RAST.CDS.652 | -
adenylate kinase (Inorganic triphosphate) | AMP + triphosphate(5-) <-> ADP + Diphosphate | cytoplasm | 2.7.4.3 | ERR1022351.contigs.RAST.CDS.652 | -
Adenylate Cyclase | ATP -> 3,5-cyclic AMP(1-) + Diphosphate | cytoplasm | 4.6.1.1 | ERR1022351.contigs.RAST.CDS.1658 or ERR1022351.contigs.RAST.CDS.1658 | -
Adenylosuccinate Synthase | L-aspartate + GTP + IMP -> N6-(1,2-Dicarboxyethyl)-AMP + GDP + 2 H+ + phosphate | cytoplasm | 6.3.4.4 | ERR1022351.contigs.RAST.CDS.2963 | -
3, 5-Bisphosphate Nucleotidase | H2O + adenosine 3,5-bismonophosphate(4-) -> AMP + phosphate | cytoplasm | 3.1.3.7, 3.1.3.97 | - | -
ITPcytidine 5-phosphotransferase | Cytidine + ITP(3-) -> CMP + H+ + IDP(3-) | cytoplasm | 2.7.4.14 | ERR1022351.contigs.RAST.CDS.183 or ERR1022351.contigs.RAST.CDS.2664 or ERR1022351.contigs.RAST.CDS.1857 or ERR1022351.contigs.RAST.CDS.1889 or ERR1022351.contigs.RAST.CDS.2135 or ERR1022351.contigs.RAST.CDS.1065 or ERR1022351.contigs.RAST.CDS.1136 or ERR1022351.contigs.RAST.CDS.3180 or ERR1022351.contigs.RAST.CDS.1469 | -
Cytidylate Kinase (CMP) | ATP + CMP <-> ADP + CDP | cytoplasm | 2.7.4.14, 2.7.4.25 | ERR1022351.contigs.RAST.CDS.1469 or ERR1022351.contigs.RAST.CDS.2135 or ERR1022351.contigs.RAST.CDS.1889 or ERR1022351.contigs.RAST.CDS.1065 or ERR1022351.contigs.RAST.CDS.3180 or ERR1022351.contigs.RAST.CDS.1136 or ERR1022351.contigs.RAST.CDS.1857 or ERR1022351.contigs.RAST.CDS.2664 or ERR1022351.contigs.RAST.CDS.183 | -
Nucleoside-Diphosphate Kinase (ATP:CDP) | ATP + CDP <-> ADP + CTP | cytoplasm | 2.7.4.6 | - | -
ribonucleoside-triphosphate reductase (CTP) | CTP + Reduced thioredoxin -> dCTP + H2O + Oxidized thioredoxin | cytoplasm | 1.17.4.2 | ERR1022351.contigs.RAST.CDS.2997 | -
Cytidylate Kinase (dCMP) | ATP + dCMP <-> ADP + dCDP | cytoplasm | 2.7.4.13, 2.7.4.14, 2.7.4.25 | ERR1022351.contigs.RAST.CDS.1857 or ERR1022351.contigs.RAST.CDS.2664 or ERR1022351.contigs.RAST.CDS.183 or ERR1022351.contigs.RAST.CDS.1469 or ERR1022351.contigs.RAST.CDS.1136 or ERR1022351.contigs.RAST.CDS.3180 or ERR1022351.contigs.RAST.CDS.1889 or ERR1022351.contigs.RAST.CDS.2135 or ERR1022351.contigs.RAST.CDS.1065 | -
Deoxyguanylate Kinase (dGMP:ATP) | ATP + dGMP <-> ADP + dGDP | cytoplasm | 2.7.4.12, 2.7.4.13, 2.7.4.8 | ERR1022351.contigs.RAST.CDS.3363 or ERR1022351.contigs.RAST.CDS.1350 | -
hypoxanthine dehydrogenase | H2O + Hypoxanthine + NAD+ -> H+ + NADH + Xanthine | cytoplasm | 1.17.1.4 | ERR1022351.contigs.RAST.CDS.1081 or ERR1022351.contigs.RAST.CDS.1081 or ERR1022351.contigs.RAST.CDS.1667 | -
IMP Dehydrogenase | H2O + IMP + NAD+ -> H+ + NADH + Xanthosine 5-phosphate | cytoplasm | 1.1.1.205 | ERR1022351.contigs.RAST.CDS.1158 or ERR1022351.contigs.RAST.CDS.91 | -
GMP Synthase | ATP + L-glutamine + H2O + Xanthosine 5-phosphate -> AMP + L-glutamate + GMP + 2 H+ + Diphosphate | cytoplasm | 6.3.5.2 | ERR1022351.contigs.RAST.CDS.2902 | -
Guanylate Kinase (GMP:ATP) | ATP + GMP <-> ADP + GDP | cytoplasm | 2.7.4.8 | ERR1022351.contigs.RAST.CDS.3363 or ERR1022351.contigs.RAST.CDS.1350 | -
guanylate kinase (GMPdATP) | dATP + GMP <-> dADP + GDP | cytoplasm | 2.7.4.8 | ERR1022351.contigs.RAST.CDS.1350 or ERR1022351.contigs.RAST.CDS.3363 | -
ATP:AMP Phosphotransferase Ec:2.7.4.11 | ATP + dAMP(2-) <-> ADP + dADP | cytoplasm | 2.7.4.11 | ERR1022351.contigs.RAST.CDS.652 | -
Nucleoside-Diphosphate Kinase (ATP:GDP) | ATP + GDP <-> ADP + GTP | cytoplasm | 2.7.4.6 | - | -
Nucleoside-Diphosphate Kinase (ATP:UDP) | ATP + UDP <-> ADP + UTP | cytoplasm | 2.7.4.6 | - | -
CTP Synthase (NH3) | ATP + Ammonium + UTP -> ADP + CTP + 2 H+ + phosphate | cytoplasm | 6.3.4.2 | ERR1022351.contigs.RAST.CDS.1584 | -
ribonucleoside-triphosphate reductase (UTP) | Reduced thioredoxin + UTP -> dUTP + H2O + Oxidized thioredoxin | cytoplasm | 1.17.4.2 | ERR1022351.contigs.RAST.CDS.2997 | -
ribonucleoside-triphosphate reductase (ATP) | ATP + Reduced thioredoxin -> dATP + H2O + Oxidized thioredoxin | cytoplasm | 1.17.4.2 | ERR1022351.contigs.RAST.CDS.2997 | -
ribonucleoside-triphosphate reductase (GTP) | GTP + Reduced thioredoxin -> dGTP + H2O + Oxidized thioredoxin | cytoplasm | 1.17.4.2 | ERR1022351.contigs.RAST.CDS.2997 | -
Sulfate Adenylyltransferase | ATP + H+ + sulfate -> 5-adenylyl sulfate(2-) + Diphosphate | cytoplasm | 2.7.7.4 | ERR1022351.contigs.RAST.CDS.1891 or ERR1022351.contigs.RAST.CDS.818 or ERR1022351.contigs.RAST.CDS.1892 or ERR1022351.contigs.RAST.CDS.817 | -
Thymidylate Synthase | dUMP + 5,10-Methylenetetrahydrofolate -> 7,8-Dihydrofolate + dTMP | cytoplasm | 2.1.1.45 | ERR1022351.contigs.RAST.CDS.707 | -
DTMP Kinase | ATP + dTMP -> ADP + dTDP | cytoplasm | 2.7.4.12, 2.7.4.13, 2.7.4.9 | ERR1022351.contigs.RAST.CDS.3040 | -
Nucleoside-Diphosphate Kinase (ATP:dTDP) | ATP + dTDP <-> ADP + dTTP | cytoplasm | 2.7.4.6 | - | -
uridylate kinase (UMP) | ATP + UMP -> ADP + UDP | cytoplasm | 2.7.4.22 | - | -

Subsystem: Nucleotide interconversion